DNA replication in Pseudomonas alkylphenolica

Class: Genetic information processing. Proteins placed by automatic annotation (unreviewed entries).

Member: ribonucleoside-diphosphate reductase (EC 1.17.4.1). Genes: GPJ81_06730 (A0A6I6GPS7), GPJ81_06735 (A0A6I6H580)
  a 2'-deoxyribonucleoside 5'-diphosphate + [thioredoxin]-disulfide + H2O = a ribonucleoside 5'-diphosphate + [thioredoxin]-dithiol [RHEA:23252]
